SapurV1A.0551s0030 targets
Salix purpurea, PlantRegMap

Method: promoter motif matches that lie in conserved elements or pass the FunTFBS conservation filter

Targets with a functional binding site (FunTFBS) (573):
SapurV1A.0607s0200, SapurV1A.1200s0130, SapurV1A.0557s0280, SapurV1A.0008s0430, SapurV1A.0518s0110, SapurV1A.0487s0190, SapurV1A.2810s0010, SapurV1A.0338s0040, SapurV1A.0080s0540, SapurV1A.0015s0940, SapurV1A.0054s0040, SapurV1A.3721s0030, SapurV1A.0189s0310, SapurV1A.0108s0150, SapurV1A.1916s0020, SapurV1A.0220s0060, SapurV1A.0790s0080, SapurV1A.0021s0020, SapurV1A.0320s0070, SapurV1A.0163s0200, SapurV1A.1212s0160, SapurV1A.0023s0820, SapurV1A.0288s0060, SapurV1A.0333s0130, SapurV1A.0110s0050,
SapurV1A.0376s0160, SapurV1A.0096s0480, SapurV1A.0065s0330, SapurV1A.6591s0010, SapurV1A.0418s0060, SapurV1A.0174s0240, SapurV1A.0607s0150, SapurV1A.2197s0050, SapurV1A.3957s0010, SapurV1A.1030s0030, SapurV1A.0410s0100, SapurV1A.4646s0010, SapurV1A.0507s0020, SapurV1A.0009s0120, SapurV1A.0379s0330, SapurV1A.0976s0060, SapurV1A.0775s0070, SapurV1A.0081s0660, SapurV1A.0003s0200, SapurV1A.1484s0050, SapurV1A.0220s0490, SapurV1A.0014s0810, SapurV1A.0637s0140, SapurV1A.0915s0070, SapurV1A.0389s0020,
SapurV1A.0477s0260, SapurV1A.0943s0060, SapurV1A.0952s0030, SapurV1A.0054s0220, SapurV1A.0001s1280, SapurV1A.0554s0190, SapurV1A.0468s0270, SapurV1A.0970s0120, SapurV1A.0629s0130, SapurV1A.0183s0150, SapurV1A.5067s0010, SapurV1A.0045s0630, SapurV1A.1968s0060, SapurV1A.0127s0110, SapurV1A.0607s0210, SapurV1A.1747s0020, SapurV1A.0215s0420, SapurV1A.0952s0080, SapurV1A.0796s0040, SapurV1A.0047s0040, SapurV1A.0278s0140, SapurV1A.0001s0830, SapurV1A.0123s0290, SapurV1A.0310s0030, SapurV1A.0720s0160,
SapurV1A.0213s0370, SapurV1A.0089s0570, SapurV1A.0084s0500, SapurV1A.0344s0310, SapurV1A.0356s0040, SapurV1A.0504s0140, SapurV1A.0235s0110, SapurV1A.0060s0480, SapurV1A.0829s0080, SapurV1A.0100s0240, SapurV1A.0139s0490, SapurV1A.0705s0070, SapurV1A.3506s0010, SapurV1A.2246s0010, SapurV1A.0184s0430, SapurV1A.0112s0150, SapurV1A.1575s0040, SapurV1A.0095s0190, SapurV1A.0423s0020, SapurV1A.0754s0130, SapurV1A.0057s0580, SapurV1A.1464s0060, SapurV1A.0002s1180, SapurV1A.0091s0230, SapurV1A.0003s0470,
SapurV1A.0510s0110, SapurV1A.0925s0080, SapurV1A.1797s0020, SapurV1A.0494s0130, SapurV1A.0607s0160, SapurV1A.0272s0130, SapurV1A.0036s0940, SapurV1A.0622s0170, SapurV1A.0183s0160, SapurV1A.0011s0050, SapurV1A.0930s0070, SapurV1A.0092s0450, SapurV1A.1021s0050, SapurV1A.0863s0110, SapurV1A.0084s0050, SapurV1A.0024s0630, SapurV1A.0006s0090, SapurV1A.3081s0020, SapurV1A.0392s0130, SapurV1A.0254s0080, SapurV1A.1236s0080, SapurV1A.0326s0330, SapurV1A.0321s0240, SapurV1A.0016s0500, SapurV1A.1038s0070,
SapurV1A.0059s0520, SapurV1A.0578s0090, SapurV1A.0754s0050, SapurV1A.0361s0040, SapurV1A.0850s0140, SapurV1A.0091s0110, SapurV1A.1846s0060, SapurV1A.0398s0210, SapurV1A.0401s0060, SapurV1A.0040s0490, SapurV1A.2742s0030, SapurV1A.2259s0030, SapurV1A.0667s0030, SapurV1A.0970s0030, SapurV1A.0826s0050, SapurV1A.0014s0680, SapurV1A.0043s0130, SapurV1A.0307s0180, SapurV1A.0003s0870, SapurV1A.0124s0430, SapurV1A.0019s0940, SapurV1A.0001s0950, SapurV1A.1122s0110, SapurV1A.0213s0350, SapurV1A.0077s0100,
SapurV1A.0167s0240, SapurV1A.1694s0020, SapurV1A.0429s0230, SapurV1A.0407s0190, SapurV1A.0814s0050, SapurV1A.0457s0060, SapurV1A.0411s0170, SapurV1A.0330s0030, SapurV1A.0016s0740, SapurV1A.0202s0300, SapurV1A.0239s0330, SapurV1A.3666s0010, SapurV1A.0009s0880, SapurV1A.1170s0090, SapurV1A.0266s0200, SapurV1A.1008s0010, SapurV1A.0280s0010, SapurV1A.1594s0030, SapurV1A.0511s0190, SapurV1A.1445s0050, SapurV1A.0014s0770, SapurV1A.0306s0090, SapurV1A.0564s0020, SapurV1A.0024s0420, SapurV1A.2285s0010,
SapurV1A.3333s0010, SapurV1A.0474s0260, SapurV1A.0164s0110, SapurV1A.0012s0100, SapurV1A.1059s0050, SapurV1A.0550s0140, SapurV1A.0054s0580, SapurV1A.0349s0110, SapurV1A.0312s0230, SapurV1A.1156s0130, SapurV1A.0264s0330, SapurV1A.1197s0170, SapurV1A.0329s0150, SapurV1A.0218s0010, SapurV1A.0165s0020, SapurV1A.0984s0140, SapurV1A.0186s0530, SapurV1A.0106s0130, SapurV1A.0477s0290, SapurV1A.0655s0130, SapurV1A.0380s0130, SapurV1A.0880s0060, SapurV1A.0397s0010, SapurV1A.1483s0040, SapurV1A.0523s0040,
SapurV1A.0069s0420, SapurV1A.2773s0020, SapurV1A.4132s0010, SapurV1A.1790s0010, SapurV1A.0222s0200, SapurV1A.0061s0190, SapurV1A.1285s0060, SapurV1A.0007s0180, SapurV1A.1097s0040, SapurV1A.0225s0040, SapurV1A.0276s0290, SapurV1A.0768s0150, SapurV1A.0529s0120, SapurV1A.0003s0830, SapurV1A.1167s0070, SapurV1A.1566s0020, SapurV1A.0189s0300, SapurV1A.0299s0330, SapurV1A.0032s0190, SapurV1A.0052s0640, SapurV1A.0037s0720, SapurV1A.0062s0140, SapurV1A.0342s0100, SapurV1A.0005s0160, SapurV1A.0037s0360,
SapurV1A.3114s0010, SapurV1A.0268s0010, SapurV1A.0320s0030, SapurV1A.0407s0270, SapurV1A.2729s0010, SapurV1A.0147s0040, SapurV1A.0325s0240, SapurV1A.0277s0020, SapurV1A.0132s0240, SapurV1A.0311s0060, SapurV1A.0174s0250, SapurV1A.0161s0080, SapurV1A.0253s0250, SapurV1A.1630s0010, SapurV1A.0327s0030, SapurV1A.0561s0040, SapurV1A.1800s0050, SapurV1A.0765s0050, SapurV1A.0042s0390, SapurV1A.0690s0190, SapurV1A.1118s0100, SapurV1A.0336s0070, SapurV1A.0972s0010, SapurV1A.0400s0270, SapurV1A.0958s0110,
SapurV1A.0502s0190, SapurV1A.0004s0590, SapurV1A.0943s0080, SapurV1A.0586s0120, SapurV1A.0502s0200, SapurV1A.1118s0140, SapurV1A.1212s0110, SapurV1A.0004s0150, SapurV1A.0151s0240, SapurV1A.0049s0260, SapurV1A.1211s0090, SapurV1A.2754s0030, SapurV1A.0277s0050, SapurV1A.0041s0050, SapurV1A.1081s0090, SapurV1A.1136s0040, SapurV1A.1110s0050, SapurV1A.0081s0460, SapurV1A.1088s0030, SapurV1A.0059s0460, SapurV1A.0036s0780, SapurV1A.0524s0120, SapurV1A.0107s0010, SapurV1A.0070s0180, SapurV1A.1356s0040,
SapurV1A.1030s0170, SapurV1A.0497s0100, SapurV1A.0442s0110, SapurV1A.0368s0110, SapurV1A.0070s0740, SapurV1A.0177s0230, SapurV1A.0730s0150, SapurV1A.1160s0090, SapurV1A.0018s0280, SapurV1A.1759s0030, SapurV1A.0229s0370, SapurV1A.1790s0050, SapurV1A.0476s0240, SapurV1A.2273s0040, SapurV1A.2595s0030, SapurV1A.0189s0330, SapurV1A.0012s0110, SapurV1A.0023s0300, SapurV1A.0173s0150, SapurV1A.1546s0050, SapurV1A.1603s0030, SapurV1A.0077s0110, SapurV1A.0196s0040, SapurV1A.0392s0060, SapurV1A.0706s0140,
SapurV1A.0836s0010, SapurV1A.1766s0010, SapurV1A.0172s0310, SapurV1A.1044s0090, SapurV1A.0450s0190, SapurV1A.0573s0070, SapurV1A.0907s0060, SapurV1A.0110s0300, SapurV1A.0305s0070, SapurV1A.0942s0090, SapurV1A.0267s0310, SapurV1A.0008s1070, SapurV1A.0123s0220, SapurV1A.0083s0150, SapurV1A.0506s0140, SapurV1A.0371s0370, SapurV1A.0105s0110, SapurV1A.1103s0010, SapurV1A.0673s0140, SapurV1A.0033s0010, SapurV1A.0427s0080, SapurV1A.0871s0110, SapurV1A.0422s0150, SapurV1A.0976s0090, SapurV1A.0930s0150,
SapurV1A.0620s0120, SapurV1A.0090s0100, SapurV1A.0306s0010, SapurV1A.0033s0640, SapurV1A.0803s0040, SapurV1A.0222s0090, SapurV1A.0603s0120, SapurV1A.1676s0050, SapurV1A.0276s0240, SapurV1A.0533s0340, SapurV1A.0077s0410, SapurV1A.0708s0170, SapurV1A.1173s0050, SapurV1A.0163s0210, SapurV1A.2136s0020, SapurV1A.0626s0100, SapurV1A.0130s0210, SapurV1A.0159s0100, SapurV1A.0529s0140, SapurV1A.0230s0330, SapurV1A.0524s0030, SapurV1A.1980s0010, SapurV1A.1910s0010, SapurV1A.0382s0100, SapurV1A.0073s0030,
SapurV1A.0073s0220, SapurV1A.1252s0020, SapurV1A.0031s0030, SapurV1A.0923s0020, SapurV1A.0056s0100, SapurV1A.0117s0270, SapurV1A.0055s0440, SapurV1A.0032s0500, SapurV1A.0036s0790, SapurV1A.0016s0750, SapurV1A.0267s0140, SapurV1A.2063s0030, SapurV1A.1029s0010, SapurV1A.0011s0720, SapurV1A.0199s0030, SapurV1A.0635s0130, SapurV1A.2071s0010, SapurV1A.1430s0010, SapurV1A.1925s0010, SapurV1A.0603s0040, SapurV1A.0723s0010, SapurV1A.0620s0150, SapurV1A.0490s0080, SapurV1A.0192s0260, SapurV1A.0003s0650,
SapurV1A.0910s0100, SapurV1A.1324s0060, SapurV1A.2600s0030, SapurV1A.1786s0040, SapurV1A.1327s0080, SapurV1A.0047s0050, SapurV1A.2003s0070, SapurV1A.1463s0030, SapurV1A.0368s0330, SapurV1A.0152s0370, SapurV1A.0139s0380, SapurV1A.0141s0200, SapurV1A.1568s0020, SapurV1A.0031s0110, SapurV1A.0504s0080, SapurV1A.0211s0180, SapurV1A.0690s0200, SapurV1A.0078s0010, SapurV1A.1734s0030, SapurV1A.0719s0040, SapurV1A.0246s0170, SapurV1A.0004s0980, SapurV1A.0084s0490, SapurV1A.0802s0120, SapurV1A.0289s0330,
SapurV1A.0310s0040, SapurV1A.0365s0070, SapurV1A.2062s0020, SapurV1A.0001s2590, SapurV1A.0237s0180, SapurV1A.0280s0160, SapurV1A.0196s0370, SapurV1A.0325s0200, SapurV1A.0511s0200, SapurV1A.0539s0220, SapurV1A.0151s0360, SapurV1A.0012s0210, SapurV1A.0312s0100, SapurV1A.0163s0490, SapurV1A.0268s0080, SapurV1A.0083s0520, SapurV1A.0899s0170, SapurV1A.0004s0580, SapurV1A.0523s0070, SapurV1A.0434s0030, SapurV1A.1568s0060, SapurV1A.2070s0020, SapurV1A.1451s0050, SapurV1A.0772s0150, SapurV1A.0098s0190,
SapurV1A.0175s0280, SapurV1A.0857s0010, SapurV1A.0308s0180, SapurV1A.0061s0570, SapurV1A.1829s0060, SapurV1A.0766s0090, SapurV1A.0895s0060, SapurV1A.0626s0250, SapurV1A.3126s0030, SapurV1A.0039s0190, SapurV1A.2088s0020, SapurV1A.0168s0190, SapurV1A.0418s0280, SapurV1A.1116s0020, SapurV1A.0063s0180, SapurV1A.2403s0010, SapurV1A.0056s0560, SapurV1A.0943s0050, SapurV1A.0946s0070, SapurV1A.0126s0330, SapurV1A.1475s0100, SapurV1A.1368s0040, SapurV1A.0827s0020, SapurV1A.0042s0380, SapurV1A.0123s0050,
SapurV1A.0452s0110, SapurV1A.0025s0520, SapurV1A.1205s0060, SapurV1A.0395s0190, SapurV1A.0099s0350, SapurV1A.0039s0150, SapurV1A.1594s0010, SapurV1A.2524s0010, SapurV1A.0041s0840, SapurV1A.0109s0100, SapurV1A.0454s0090, SapurV1A.0446s0010, SapurV1A.0263s0080, SapurV1A.0010s0260, SapurV1A.2644s0010, SapurV1A.3400s0020, SapurV1A.0291s0120, SapurV1A.0038s0390, SapurV1A.0350s0130, SapurV1A.0189s0060, SapurV1A.2947s0040, SapurV1A.0129s0280, SapurV1A.3077s0010, SapurV1A.1095s0080, SapurV1A.0968s0020,
SapurV1A.0090s0470, SapurV1A.0059s0540, SapurV1A.3044s0010, SapurV1A.0019s0100, SapurV1A.0657s0020, SapurV1A.1073s0040, SapurV1A.0961s0140, SapurV1A.0850s0050, SapurV1A.0392s0090, SapurV1A.0717s0050, SapurV1A.0690s0180, SapurV1A.0013s0820, SapurV1A.0095s0210, SapurV1A.0058s0420, SapurV1A.1043s0020, SapurV1A.1925s0020, SapurV1A.0288s0110, SapurV1A.0420s0020, SapurV1A.0419s0180, SapurV1A.0350s0100, SapurV1A.2273s0050, SapurV1A.0213s0250, SapurV1A.0621s0130, SapurV1A.1433s0050, SapurV1A.0779s0020,
SapurV1A.0118s0300, SapurV1A.0344s0260, SapurV1A.0579s0030, SapurV1A.0500s0050, SapurV1A.0168s0020, SapurV1A.4026s0010, SapurV1A.0950s0040, SapurV1A.0004s0680, SapurV1A.0588s0200, SapurV1A.0601s0080, SapurV1A.0808s0220, SapurV1A.0139s0330, SapurV1A.0119s0330, SapurV1A.0104s0150, SapurV1A.0533s0350, SapurV1A.0419s0170, SapurV1A.0122s0440, SapurV1A.0065s0430, SapurV1A.0476s0090, SapurV1A.0066s0010, SapurV1A.0233s0050, SapurV1A.0837s0040, SapurV1A.0024s0660, SapurV1A.0241s0050, SapurV1A.0231s0230,
SapurV1A.0201s0240, SapurV1A.3440s0020, SapurV1A.1854s0030, SapurV1A.4008s0010, SapurV1A.0007s0110, SapurV1A.0231s0080, SapurV1A.1930s0010, SapurV1A.0442s0120, SapurV1A.0036s1000, SapurV1A.0003s0680, SapurV1A.0010s0030, SapurV1A.0316s0230, SapurV1A.0379s0020, SapurV1A.0410s0190, SapurV1A.0572s0030, SapurV1A.0226s0290, SapurV1A.2925s0010, SapurV1A.0449s0120, SapurV1A.2108s0020, SapurV1A.1450s0070, SapurV1A.0082s0360, SapurV1A.0894s0180, SapurV1A.2583s0010, SapurV1A.0048s0010, SapurV1A.0021s0390,
SapurV1A.0142s0280, SapurV1A.1588s0020, SapurV1A.0230s0190, SapurV1A.0227s0010, SapurV1A.0095s0200, SapurV1A.0273s0140, SapurV1A.0174s0080, SapurV1A.0297s0110, SapurV1A.0504s0010, SapurV1A.0047s0410, SapurV1A.1302s0050, SapurV1A.0070s0050, SapurV1A.0027s0900, SapurV1A.0766s0080, SapurV1A.0514s0300, SapurV1A.1124s0160, SapurV1A.1499s0050, SapurV1A.0011s0420, SapurV1A.1049s0010, SapurV1A.0392s0030, SapurV1A.0215s0440, SapurV1A.0915s0090, SapurV1A.2266s0010

Targets with a motif in a conserved element (719):
SapurV1A.1880s0040, SapurV1A.0230s0340, SapurV1A.0475s0070, SapurV1A.0739s0130, SapurV1A.0079s0290, SapurV1A.1417s0010, SapurV1A.3449s0040, SapurV1A.0061s0700, SapurV1A.0163s0220, SapurV1A.0269s0130, SapurV1A.2777s0030, SapurV1A.0466s0150, SapurV1A.0260s0150, SapurV1A.0001s1670, SapurV1A.0616s0110, SapurV1A.0256s0050, SapurV1A.0090s0790, SapurV1A.1630s0060, SapurV1A.0885s0010, SapurV1A.0001s1940, SapurV1A.0016s0980, SapurV1A.0001s1600, SapurV1A.0073s0320, SapurV1A.1351s0010, SapurV1A.0034s0190,
SapurV1A.0376s0080, SapurV1A.3524s0010, SapurV1A.0047s0680, SapurV1A.1554s0020, SapurV1A.1719s0040, SapurV1A.0575s0020, SapurV1A.0810s0160, SapurV1A.1538s0020, SapurV1A.0184s0220, SapurV1A.0007s0080, SapurV1A.1617s0070, SapurV1A.0624s0140, SapurV1A.1169s0030, SapurV1A.0131s0260, SapurV1A.0264s0260, SapurV1A.0005s0730, SapurV1A.0119s0040, SapurV1A.3907s0010, SapurV1A.0367s0350, SapurV1A.0051s0300, SapurV1A.0122s0400, SapurV1A.0578s0110, SapurV1A.0083s0280, SapurV1A.0186s0340, SapurV1A.0090s0820,
SapurV1A.0003s0950, SapurV1A.0455s0120, SapurV1A.0122s0320, SapurV1A.2581s0030, SapurV1A.0045s0340, SapurV1A.1488s0030, SapurV1A.2774s0010, SapurV1A.0386s0130, SapurV1A.0181s0070, SapurV1A.0623s0030, SapurV1A.0202s0020, SapurV1A.0065s0280, SapurV1A.0416s0120, SapurV1A.0559s0100, SapurV1A.0045s0250, SapurV1A.0127s0220, SapurV1A.1310s0080, SapurV1A.0116s0250, SapurV1A.0077s0330, SapurV1A.0124s0350, SapurV1A.2753s0030, SapurV1A.0196s0400, SapurV1A.0652s0060, SapurV1A.0116s0050, SapurV1A.0710s0090,
SapurV1A.2986s0010, SapurV1A.1582s0030, SapurV1A.0144s0140, SapurV1A.0054s0650, SapurV1A.0040s0070, SapurV1A.3456s0010, SapurV1A.0258s0280, SapurV1A.0049s0060, SapurV1A.1129s0030, SapurV1A.1460s0050, SapurV1A.0005s0920, SapurV1A.0181s0160, SapurV1A.3395s0010, SapurV1A.0711s0030, SapurV1A.1477s0050, SapurV1A.0734s0030, SapurV1A.0096s0310, SapurV1A.0364s0210, SapurV1A.0050s0270, SapurV1A.1359s0020, SapurV1A.0029s0390, SapurV1A.0262s0190, SapurV1A.0135s0520, SapurV1A.0125s0370, SapurV1A.0330s0240,
SapurV1A.0379s0290, SapurV1A.0116s0210, SapurV1A.0162s0340, SapurV1A.0223s0050, SapurV1A.0068s0770, SapurV1A.0015s0070, SapurV1A.0882s0020, SapurV1A.0410s0210, SapurV1A.0165s0230, SapurV1A.0065s0030, SapurV1A.0279s0230, SapurV1A.0029s0180, SapurV1A.0075s0140, SapurV1A.0575s0050, SapurV1A.0009s1110, SapurV1A.0210s0010, SapurV1A.0229s0230, SapurV1A.0077s0170, SapurV1A.0700s0110, SapurV1A.0082s0290, SapurV1A.0130s0320, SapurV1A.0153s0570, SapurV1A.0834s0080, SapurV1A.3173s0020, SapurV1A.0065s0050,
SapurV1A.0059s0550, SapurV1A.0817s0030, SapurV1A.0595s0050, SapurV1A.0426s0040, SapurV1A.1303s0010, SapurV1A.0003s0940, SapurV1A.2264s0010, SapurV1A.0040s0240, SapurV1A.3804s0010, SapurV1A.0246s0150, SapurV1A.0502s0210, SapurV1A.0925s0060, SapurV1A.0061s0430, SapurV1A.2162s0020, SapurV1A.0277s0170, SapurV1A.0021s0370, SapurV1A.0430s0170, SapurV1A.0910s0070, SapurV1A.1606s0020, SapurV1A.0045s0260, SapurV1A.0113s0470, SapurV1A.1022s0090, SapurV1A.0246s0090, SapurV1A.0747s0020, SapurV1A.0181s0130,
SapurV1A.0676s0060, SapurV1A.0047s0110, SapurV1A.0064s0190, SapurV1A.0733s0090, SapurV1A.1626s0020, SapurV1A.0722s0230, SapurV1A.0408s0090, SapurV1A.0372s0200, SapurV1A.0020s0700, SapurV1A.0023s0420, SapurV1A.3775s0010, SapurV1A.0076s0390, SapurV1A.0157s0160, SapurV1A.1122s0080, SapurV1A.0091s0170, SapurV1A.3567s0020, SapurV1A.1336s0010, SapurV1A.0171s0110, SapurV1A.0044s0470, SapurV1A.0608s0060, SapurV1A.0001s1410, SapurV1A.1042s0020, SapurV1A.0623s0040, SapurV1A.0669s0100, SapurV1A.0458s0050,
SapurV1A.0052s0100, SapurV1A.0005s1330, SapurV1A.0445s0080, SapurV1A.1318s0060, SapurV1A.0326s0340, SapurV1A.1303s0040, SapurV1A.0923s0070, SapurV1A.0016s1170, SapurV1A.0516s0050, SapurV1A.0119s0410, SapurV1A.1813s0040, SapurV1A.2009s0010, SapurV1A.0122s0210, SapurV1A.1275s0050, SapurV1A.0041s0210, SapurV1A.0184s0020, SapurV1A.1146s0020, SapurV1A.0367s0290, SapurV1A.0041s0220, SapurV1A.3401s0030, SapurV1A.0009s1180, SapurV1A.0030s0250, SapurV1A.1399s0010, SapurV1A.3411s0010, SapurV1A.1897s0010,
SapurV1A.1418s0070, SapurV1A.0203s0170, SapurV1A.0809s0030, SapurV1A.0001s1420, SapurV1A.0630s0020, SapurV1A.0240s0020, SapurV1A.2879s0020, SapurV1A.0009s0970, SapurV1A.0006s0850, SapurV1A.0224s0010, SapurV1A.0126s0220, SapurV1A.0289s0270, SapurV1A.0422s0110, SapurV1A.2969s0010, SapurV1A.0134s0210, SapurV1A.0263s0160, SapurV1A.0762s0090, SapurV1A.0178s0150, SapurV1A.0391s0180, SapurV1A.0071s0450, SapurV1A.0796s0070, SapurV1A.1044s0010, SapurV1A.0229s0350, SapurV1A.0869s0060, SapurV1A.0174s0260,
SapurV1A.0285s0070, SapurV1A.0053s0160, SapurV1A.0036s0600, SapurV1A.0197s0200, SapurV1A.0925s0070, SapurV1A.1655s0020, SapurV1A.0205s0180, SapurV1A.4018s0010, SapurV1A.0044s0100, SapurV1A.1149s0070, SapurV1A.0352s0190, SapurV1A.1082s0030, SapurV1A.0978s0090, SapurV1A.3773s0010, SapurV1A.1968s0040, SapurV1A.0341s0160, SapurV1A.1081s0030, SapurV1A.0140s0440, SapurV1A.0066s0420, SapurV1A.0022s0420, SapurV1A.0405s0080, SapurV1A.0039s0370, SapurV1A.1232s0030, SapurV1A.0471s0080, SapurV1A.3517s0030,
SapurV1A.0038s0190, SapurV1A.1802s0020, SapurV1A.0228s0320, SapurV1A.0194s0210, SapurV1A.0051s0240, SapurV1A.0137s0120, SapurV1A.0214s0100, SapurV1A.2055s0010, SapurV1A.0022s0640, SapurV1A.1169s0010, SapurV1A.0667s0120, SapurV1A.0155s0160, SapurV1A.0201s0190, SapurV1A.0930s0020, SapurV1A.0369s0240, SapurV1A.0018s0140, SapurV1A.0021s0430, SapurV1A.0917s0050, SapurV1A.0027s0340, SapurV1A.0010s0900, SapurV1A.1923s0040, SapurV1A.0198s0340, SapurV1A.0135s0180, SapurV1A.0017s0330, SapurV1A.0066s0290,
SapurV1A.0805s0050, SapurV1A.0113s0160, SapurV1A.0033s0200, SapurV1A.1096s0010, SapurV1A.0376s0220, SapurV1A.0366s0010, SapurV1A.1408s0040, SapurV1A.0178s0140, SapurV1A.0022s0560, SapurV1A.0949s0030, SapurV1A.0009s1160, SapurV1A.0349s0080, SapurV1A.0180s0510, SapurV1A.0231s0360, SapurV1A.0138s0110, SapurV1A.1319s0050, SapurV1A.0388s0270, SapurV1A.0237s0120, SapurV1A.0239s0310, SapurV1A.0039s0360, SapurV1A.2317s0030, SapurV1A.0055s0170, SapurV1A.0772s0040, SapurV1A.0025s0570, SapurV1A.1002s0080,
SapurV1A.4097s0010, SapurV1A.0006s1410, SapurV1A.0091s0130, SapurV1A.0033s0430, SapurV1A.0252s0090, SapurV1A.0240s0100, SapurV1A.0322s0090, SapurV1A.0447s0150, SapurV1A.0113s0310, SapurV1A.0079s0250, SapurV1A.0779s0120, SapurV1A.0034s0260, SapurV1A.0271s0290, SapurV1A.2163s0010, SapurV1A.0767s0040, SapurV1A.0336s0110, SapurV1A.0111s0320, SapurV1A.0659s0080, SapurV1A.0162s0320, SapurV1A.0202s0390, SapurV1A.1096s0050, SapurV1A.0112s0180, SapurV1A.0805s0190, SapurV1A.0561s0180, SapurV1A.0072s0230,
SapurV1A.0038s0280, SapurV1A.0236s0040, SapurV1A.0060s0330, SapurV1A.0580s0040, SapurV1A.0547s0030, SapurV1A.0238s0150, SapurV1A.0460s0160, SapurV1A.1537s0030, SapurV1A.0926s0080, SapurV1A.0535s0060, SapurV1A.0207s0170, SapurV1A.0091s0090, SapurV1A.0021s0310, SapurV1A.2175s0020, SapurV1A.0135s0080, SapurV1A.0033s0510, SapurV1A.0477s0010, SapurV1A.0768s0030, SapurV1A.0152s0340, SapurV1A.0198s0080, SapurV1A.1699s0040, SapurV1A.0082s0280, SapurV1A.0099s0270, SapurV1A.0001s0110, SapurV1A.0960s0090,
SapurV1A.1085s0090, SapurV1A.0721s0010, SapurV1A.0917s0110, SapurV1A.2369s0050, SapurV1A.1143s0040, SapurV1A.0215s0370, SapurV1A.1382s0050, SapurV1A.0919s0090, SapurV1A.2560s0010, SapurV1A.0293s0120, SapurV1A.0214s0050, SapurV1A.0619s0050, SapurV1A.0102s0470, SapurV1A.0568s0020, SapurV1A.0388s0050, SapurV1A.0828s0060, SapurV1A.0133s0170, SapurV1A.3510s0010, SapurV1A.1101s0040, SapurV1A.0045s0030, SapurV1A.2690s0010, SapurV1A.0237s0300, SapurV1A.1794s0010, SapurV1A.0021s0410, SapurV1A.0060s0070,
SapurV1A.0110s0150, SapurV1A.0378s0250, SapurV1A.1289s0040, SapurV1A.0054s0600, SapurV1A.1719s0060, SapurV1A.0111s0050, SapurV1A.0841s0020, SapurV1A.0135s0570, SapurV1A.0863s0070, SapurV1A.0286s0170, SapurV1A.0370s0090, SapurV1A.0105s0020, SapurV1A.0714s0060, SapurV1A.0366s0060, SapurV1A.0161s0130, SapurV1A.0868s0020, SapurV1A.0053s0480, SapurV1A.0070s0630, SapurV1A.0359s0270, SapurV1A.0005s1100, SapurV1A.0352s0110, SapurV1A.0179s0140, SapurV1A.0163s0380, SapurV1A.2260s0020, SapurV1A.0854s0090,
SapurV1A.2188s0040, SapurV1A.0025s0750, SapurV1A.0394s0140, SapurV1A.1557s0040, SapurV1A.0716s0160, SapurV1A.1101s0020, SapurV1A.0013s0600, SapurV1A.1185s0070, SapurV1A.1085s0050, SapurV1A.0621s0030, SapurV1A.0155s0270, SapurV1A.0102s0100, SapurV1A.0239s0120, SapurV1A.0470s0170, SapurV1A.0465s0180, SapurV1A.0073s0440, SapurV1A.0054s0270, SapurV1A.1188s0070, SapurV1A.0421s0060, SapurV1A.0080s0420, SapurV1A.2286s0020, SapurV1A.0103s0090, SapurV1A.3173s0010, SapurV1A.0706s0150, SapurV1A.0442s0050,
SapurV1A.0126s0140, SapurV1A.0015s0990, SapurV1A.0460s0090, SapurV1A.2264s0030, SapurV1A.0442s0060, SapurV1A.0500s0190, SapurV1A.0507s0230, SapurV1A.0745s0010, SapurV1A.0032s0150, SapurV1A.1213s0020, SapurV1A.0403s0050, SapurV1A.0412s0160, SapurV1A.0042s0500, SapurV1A.3446s0010, SapurV1A.0038s0480, SapurV1A.1662s0010, SapurV1A.1192s0060, SapurV1A.0429s0180, SapurV1A.0450s0230, SapurV1A.1265s0070, SapurV1A.0661s0090, SapurV1A.1260s0040, SapurV1A.0928s0030, SapurV1A.1241s0090, SapurV1A.1458s0070,
SapurV1A.0040s0340, SapurV1A.0137s0190, SapurV1A.4118s0010, SapurV1A.0289s0050, SapurV1A.2632s0020, SapurV1A.0712s0110, SapurV1A.0379s0220, SapurV1A.0573s0210, SapurV1A.0004s0630, SapurV1A.0477s0160, SapurV1A.0218s0140, SapurV1A.0328s0080, SapurV1A.0234s0030, SapurV1A.0205s0120, SapurV1A.0248s0220, SapurV1A.0869s0170, SapurV1A.0554s0220, SapurV1A.0195s0350, SapurV1A.0322s0070, SapurV1A.2097s0020, SapurV1A.1005s0020, SapurV1A.0209s0050, SapurV1A.0607s0050, SapurV1A.1880s0010, SapurV1A.3703s0010,
SapurV1A.0345s0070, SapurV1A.0041s0820, SapurV1A.0083s0090, SapurV1A.0739s0140, SapurV1A.0040s0160, SapurV1A.0306s0070, SapurV1A.0720s0200, SapurV1A.1389s0050, SapurV1A.0080s0010, SapurV1A.0064s0210, SapurV1A.1212s0140, SapurV1A.0388s0120, SapurV1A.1428s0060, SapurV1A.1977s0010, SapurV1A.0066s0230, SapurV1A.0112s0200, SapurV1A.0248s0040, SapurV1A.1363s0070, SapurV1A.0612s0050, SapurV1A.0028s0490, SapurV1A.0741s0070, SapurV1A.1781s0030, SapurV1A.0446s0220, SapurV1A.0236s0350, SapurV1A.2656s0030,
SapurV1A.1019s0010, SapurV1A.0554s0210, SapurV1A.1213s0070, SapurV1A.0027s0660, SapurV1A.0672s0190, SapurV1A.0087s0130, SapurV1A.0152s0300, SapurV1A.0110s0470, SapurV1A.1355s0170, SapurV1A.0043s0140, SapurV1A.0492s0160, SapurV1A.0290s0200, SapurV1A.0192s0160, SapurV1A.0442s0030, SapurV1A.0175s0070, SapurV1A.3517s0020, SapurV1A.0029s0280, SapurV1A.4177s0010, SapurV1A.0609s0150, SapurV1A.0006s0620, SapurV1A.1412s0080, SapurV1A.0482s0010, SapurV1A.0229s0340, SapurV1A.0373s0070, SapurV1A.3429s0010,
SapurV1A.0361s0030, SapurV1A.1596s0050, SapurV1A.0452s0180, SapurV1A.3199s0020, SapurV1A.0319s0120, SapurV1A.0210s0230, SapurV1A.0434s0080, SapurV1A.0319s0110, SapurV1A.0281s0250, SapurV1A.0135s0330, SapurV1A.0009s0520, SapurV1A.0002s0920, SapurV1A.0230s0100, SapurV1A.1060s0050, SapurV1A.0177s0310, SapurV1A.0220s0010, SapurV1A.0757s0180, SapurV1A.1506s0070, SapurV1A.0022s0070, SapurV1A.1628s0010, SapurV1A.0264s0270, SapurV1A.0141s0150, SapurV1A.0229s0330, SapurV1A.0094s0240, SapurV1A.4240s0010,
SapurV1A.0043s0510, SapurV1A.0756s0050, SapurV1A.0838s0030, SapurV1A.0515s0060, SapurV1A.0948s0080, SapurV1A.0554s0060, SapurV1A.0465s0080, SapurV1A.0971s0060, SapurV1A.0162s0220, SapurV1A.0593s0200, SapurV1A.0285s0230, SapurV1A.0603s0030, SapurV1A.0248s0170, SapurV1A.0131s0360, SapurV1A.0096s0020, SapurV1A.0130s0430, SapurV1A.0589s0140, SapurV1A.1253s0170, SapurV1A.0463s0040, SapurV1A.3619s0010, SapurV1A.0107s0290, SapurV1A.0071s0100, SapurV1A.0323s0070, SapurV1A.0516s0150, SapurV1A.0239s0380,
SapurV1A.0295s0190, SapurV1A.0357s0120, SapurV1A.0270s0210, SapurV1A.0627s0010, SapurV1A.1317s0010, SapurV1A.0052s0080, SapurV1A.0963s0090, SapurV1A.0007s0350, SapurV1A.0057s0290, SapurV1A.0531s0050, SapurV1A.1083s0010, SapurV1A.0230s0070, SapurV1A.0516s0060, SapurV1A.0054s0530, SapurV1A.0704s0030, SapurV1A.0204s0070, SapurV1A.0623s0060, SapurV1A.1329s0030, SapurV1A.0957s0150, SapurV1A.0176s0370, SapurV1A.0228s0070, SapurV1A.0736s0050, SapurV1A.0533s0110, SapurV1A.0086s0280, SapurV1A.0233s0370,
SapurV1A.1209s0060, SapurV1A.0107s0120, SapurV1A.0117s0230, SapurV1A.0338s0160, SapurV1A.0223s0370, SapurV1A.0716s0050, SapurV1A.0264s0240, SapurV1A.0356s0260, SapurV1A.0092s0360, SapurV1A.0013s0770, SapurV1A.0150s0330, SapurV1A.0016s0900, SapurV1A.2030s0020, SapurV1A.0198s0350, SapurV1A.0060s0520, SapurV1A.0487s0100, SapurV1A.0076s0380, SapurV1A.1564s0060, SapurV1A.1238s0020, SapurV1A.0213s0440, SapurV1A.0146s0140, SapurV1A.1083s0140, SapurV1A.1523s0020, SapurV1A.0159s0300, SapurV1A.4146s0010,
SapurV1A.0509s0100, SapurV1A.0608s0080, SapurV1A.0144s0240, SapurV1A.0018s0630, SapurV1A.1220s0070, SapurV1A.0200s0050, SapurV1A.0054s0330, SapurV1A.0091s0150, SapurV1A.1249s0090, SapurV1A.0070s0120, SapurV1A.0393s0120, SapurV1A.0169s0130, SapurV1A.0816s0020, SapurV1A.0043s0220, SapurV1A.3839s0010, SapurV1A.0869s0090, SapurV1A.0839s0060, SapurV1A.0474s0090, SapurV1A.0734s0010, SapurV1A.0014s1180, SapurV1A.0262s0090, SapurV1A.0170s0140, SapurV1A.0604s0280, SapurV1A.0068s0830, SapurV1A.0874s0090,
SapurV1A.0207s0190, SapurV1A.0729s0170, SapurV1A.0166s0470, SapurV1A.0691s0140, SapurV1A.0007s0820, SapurV1A.0171s0420, SapurV1A.0804s0090, SapurV1A.2618s0010, SapurV1A.0326s0130, SapurV1A.0074s0200, SapurV1A.0286s0100, SapurV1A.1070s0200, SapurV1A.0077s0430, SapurV1A.3675s0030, SapurV1A.0332s0170, SapurV1A.1026s0110, SapurV1A.1044s0020, SapurV1A.4147s0010, SapurV1A.1264s0040, SapurV1A.0845s0040, SapurV1A.0001s1170, SapurV1A.0106s0100, SapurV1A.0661s0150, SapurV1A.0863s0180, SapurV1A.0230s0280,
SapurV1A.0599s0040, SapurV1A.1925s0030, SapurV1A.0176s0200, SapurV1A.0133s0230, SapurV1A.0949s0080, SapurV1A.0624s0050, SapurV1A.0539s0140, SapurV1A.0539s0130, SapurV1A.0495s0050, SapurV1A.1641s0010, SapurV1A.0647s0150, SapurV1A.0342s0170, SapurV1A.0109s0080, SapurV1A.3131s0030, SapurV1A.0481s0010, SapurV1A.0216s0030, SapurV1A.1473s0020, SapurV1A.0263s0070, SapurV1A.0239s0210, SapurV1A.0543s0020, SapurV1A.0265s0180, SapurV1A.0407s0010, SapurV1A.0747s0160, SapurV1A.1794s0020, SapurV1A.0507s0100,
SapurV1A.0009s0700, SapurV1A.0529s0190, SapurV1A.0119s0340, SapurV1A.0035s0090, SapurV1A.0470s0260, SapurV1A.0418s0310, SapurV1A.2748s0010, SapurV1A.0134s0090, SapurV1A.0719s0070, SapurV1A.0587s0030, SapurV1A.0029s0260, SapurV1A.0060s0320, SapurV1A.2762s0020, SapurV1A.0335s0110, SapurV1A.0403s0070, SapurV1A.0157s0060, SapurV1A.0295s0270, SapurV1A.0041s0010, SapurV1A.1219s0030
